D-alanine biosynthesis in Rhodococcus oxybenzonivorans

Class: Amino-acid biosynthesis. Proteins placed by automatic annotation (unreviewed entries).

Sub-pathway: D-alanine from L-alanine
Step 1 of 1: alanine racemase (EC 5.1.1.1). Genes: CBI38_19840 (A0A2S2BXV8)
  L-alanine = D-alanine [RHEA:20249]
